Fructose and mannose metabolism in Erysipelatoclostridium ramosum ERR171271
Subsystem of AGORA2 Erysipelatoclostridium ramosum ERR171271, a genome-scale metabolic model of Erysipelatoclostridium ramosum ERR171271, version 2.01. It holds 7 reactions and 9 genes.

1. D-Fructose 1-Phosphate D-Glyceraldehyde-3-Phosphate-Lyase (FBA2), EC 4.1.2.13
   D-Fructose 1-phosphate ⇌ Dihydroxyacetone phosphate + D-Glyceraldehyde  (cytosol)
   Genes: ERR171271.contigs.RAST.CDS.1731

2. Hexokinase (D-Mannose:ATP) (HEX4), EC 2.7.1.1, 2.7.1.7
   ATP + D-Mannose → ADP + H+ + D-Mannose 6-phosphate  (cytosol)

3. Mannose-6-Phosphate Isomerase (MAN6PI), EC 5.3.1.8
   D-Mannose 6-phosphate ⇌ D-Fructose 6-phosphate  (cytosol)
   Genes: (ERR171271.contigs.RAST.CDS.3373 or ERR171271.contigs.RAST.CDS.2634 or ERR171271.contigs.RAST.CDS.908) or ERR171271.contigs.RAST.CDS.600

4. Phosphomannomutase (PMANM), EC 5.4.2.8
   D-Mannose 1-phosphate ⇌ D-Mannose 6-phosphate  (cytosol)
   Genes: ERR171271.contigs.RAST.CDS.3290

5. Alpha-galactosidase (EC 3.2.1.22) (MANA4)
   H2O + mannotriose (beta-1,4) ⇌ D-Galactose + Melibiose  (cytosol)
   Genes: ERR171271.contigs.RAST.CDS.3202

6. D-Sorbitol Dehydrogenase (D-Fructose Producing) (SBTD_D2), EC 1.1.1.14, 1.1.1.15
   NAD+ + D-glucitol → D-Fructose + H+ + NADH  (cytosol)
   Genes: ERR171271.contigs.RAST.CDS.3697

7. Hexokinase (D-Fructose:ATP) (HEX7), EC 2.7.1.1, 2.7.1.4
   ATP + D-Fructose → ADP + D-Fructose 6-phosphate + H+  (cytosol)
   Genes: ERR171271.contigs.RAST.CDS.2745